Streptococcus pneumoniae Taiwan19F-14: enzymatic reactions outside pathways, EC 2.6

Source: SPNE487213Cyc

Reactions:
- an aromatic amino acid + 2-oxoglutarate <=> an aromatic oxo-acid + L-glutamate (EC 2.6.1.57; 2.6.1.57-RXN)
   enzyme: aromatic amino acid aminotransferase, encoded by SPT_0073; located in cytoplasm
- vanillin + an aminated amino group acceptor <=> vanillylamine + a deaminated amino group acceptor (EC 2.6.1; RXN-8925)
   enzyme: putative aminotransferase B, encoded by SPT_1462; located in unknown space
- (R)-cysteate + 2-oxoglutarate <=> 3-sulfopyruvate + L-glutamate (EC 2.6.1.1; RXN-11737)
   enzyme: aspartate aminotransferase, encoded by SPT_1482; located in cytoplasm
- L-phenylalanine + 2-oxoglutarate <=> 2-oxo-3-phenylpropanoate + L-glutamate (EC 2.6.1.1; RXN-10814)
   enzyme: aspartate aminotransferase, encoded by SPT_1482; located in cytoplasm
- L-aspartate + 2-oxoglutarate <=> L-glutamate + oxaloacetate (EC 2.6.1.1; RXN-13697)
   enzyme: aspartate aminotransferase, encoded by SPT_1482; located in cytoplasm
